Lipoprotein biosynthesis (diacylglyceryl transfer) in Treponema brennaborense DSM 12168

Class: Protein modification. Proteins placed by automatic annotation (unreviewed entries).

Member: phosphatidylglycerol--prolipoprotein diacylglyceryl transferase (EC 2.5.1.145). Genes: lgt (Trebr_2257, F4LLM2)
  L-cysteinyl-[prolipoprotein] + a 1,2-diacyl-sn-glycero-3-phospho-(1'-sn-glycerol) = an S-1,2-diacyl-sn-glyceryl-L-cysteinyl-[prolipoprotein] + sn-glycerol 1-phosphate + H(+) [RHEA:56712]
